Organism: Saccharomyces cerevisiae

Inferred computationally, by protein orthology, from the curated human pathway; names of forms and residue numbers follow that pathway's proteins.

Steps:

Reaction 1: PHF8 demethylates histone H4K20me1
Equation: 2OG + O2 + PHF8:Nucleosome with H3K4me2/3:H4K20me1 → CH2O + PHF8:Nucleosome with H3K4me2/3 + SUCCA + CO2
Location: nucleoplasm
Catalyst: PHF8:Nucleosome with H3K4me2/3:H4K20me1, histone H4K20 demethylase activity (active unit: PHF8:Fe2+)
Where:
  2OG = 2-oxoglutarate(2-)
  PHF8:Nucleosome with H3K4me2/3:H4K20me1 = complex of Nucleosome with H3K4me2/3:H4K20me1, PHF8:Fe2+
  Nucleosome with H3K4me2/3:H4K20me1 = complex of 2 Ghost homologue of Histone H2B, 2 Ghost homologue of H3K4me2/3, 2 Histone H2A, 2 MeK21-HIST1H4 (HHF1)
  Histone H2A = any of Homologues of H2AFB1, Homologues of HIST1H2AB, Homologues of HIST1H2AJ, Homologues of HIST2H2AC, HTZ1, Homologues of H2AFX
  Homologues of H2AFB1 = any of HTA1(1-115), HTA2(1-115)
  Homologues of HIST1H2AB = any of HTA1(2-130), HTA2(2-130)
  Homologues of HIST1H2AJ = any of HTA1(2-128), HTA2(2-128)
  Homologues of HIST2H2AC = any of HTA1(2-129), HTA2(2-129)
  Homologues of H2AFX = any of HTA1(2-143), HTA2(2-143)
  MeK21-HIST1H4 (HHF1): with N6-methyl-L-lysine at 21
  PHF8:Fe2+ = complex of PHF8, Fe2+
  PHF8 = any of PHF8-2 (JHD1), PHF8-1 (JHD1), PHF8-3 (JHD1)
  CH2O = formaldehyde
  PHF8:Nucleosome with H3K4me2/3 = complex of PHF8:Fe2+, Nucleosome with H3K4me2/3
  Nucleosome with H3K4me2/3 = complex of 2 Ghost homologue of Histone H2B, 2 HHF2 (HHF1), 2 Ghost homologue of H3K4me2/3, 2 Histone H2A
  SUCCA = succinate(2-)
References, PMID: 20622854

Participating genes (5): HHF1, HTA1, HTA2, HTZ1, JHD1

Name of the pathway: Condensation of Prophase Chromosomes
Reactome R-SCE-2299718; GO: mitotic chromosome condensation (GO:0007076)

Part of: Mitotic Prophase

References, PMID: 18367646, 20966048, 12208845, 20622854, 12086618, 21498573